Methylamine degradation in Desulfocicer vacuolatum DSM 3385

Class: One-carbon metabolism. Proteins placed by automatic annotation (unreviewed entries).

Other members. Genes: SAMN02746065_104201 (A0A1W2A778), SAMN02746065_10577 (A0A1W2AGY6)
